A KEGG organism pathway
Organism: Chromobacterium haemolyticum (Prokaryotes > Bacteria > Betaproteobacteria > Chromobacterium)
The steps and any description are KEGG's general ones. This genome's genes are matched to them by orthology.

Reaction sequence 1:
1. L-Glutamate => L-Glutamyl-tRNA(Glu). tRNA(Glu) + L-Glutamate + ATP <=> L-Glutamyl-tRNA(Glu) + Diphosphate + AMP (R05578, EC 6.1.1.17). Catalysed by glutamyl-tRNA synthetase: gltX (CH06BL_27600).
2. L-Glutamyl-tRNA(Glu) => (S)-4-Amino-5-oxopentanoate. L-Glutamyl-tRNA(Glu) + NADPH + H+ <=> (S)-4-Amino-5-oxopentanoate + tRNA(Glu) + NADP+ (R04109, EC 1.2.1.70). Catalysed by glutamyl-tRNA reductase: hemA (CH06BL_47270).
3. (S)-4-Amino-5-oxopentanoate => 5-Aminolevulinate. 5-Aminolevulinate <=> (S)-4-Amino-5-oxopentanoate (R02272, EC 5.4.3.8). Catalysed by glutamate-1-semialdehyde 2,1-aminomutase: CH06BL_24520, hemL (CH06BL_45080).
4. 5-Aminolevulinate => Porphobilinogen. 2 5-Aminolevulinate <=> Porphobilinogen + 2 H2O (R00036, EC 4.2.1.24). Catalysed by porphobilinogen synthase: hemB (CH06BL_09190).
5. Porphobilinogen => Hydroxymethylbilane. 4 Porphobilinogen + H2O <=> Hydroxymethylbilane + 4 Ammonia (R00084, EC 2.5.1.61). Catalysed by hydroxymethylbilane synthase: hemC (CH06BL_45150).
6. Hydroxymethylbilane => Uroporphyrinogen III. Hydroxymethylbilane <=> Uroporphyrinogen III + H2O (R03165, EC 4.2.1.75). Catalysed by uroporphyrinogen-III synthase: hemD (CH06BL_45160).
7. Uroporphyrinogen III => Coproporphyrinogen III. Uroporphyrinogen III <=> Coproporphyrinogen III + 4 CO2 (R03197, EC 4.1.1.37). Catalysed by uroporphyrinogen decarboxylase: hemE (CH06BL_35600).
8. Coproporphyrinogen III => Protoporphyrinogen IX. Coproporphyrinogen III + Oxygen <=> Protoporphyrinogen IX + 2 CO2 + 2 H2O (R03220, EC 1.3.3.3). Catalysed by coproporphyrinogen III oxidase: hemF (CH06BL_41680). Alternatively: Coproporphyrinogen III + 2 S-Adenosyl-L-methionine <=> Protoporphyrinogen IX + 2 CO2 + 2 L-Methionine + 2 5'-Deoxyadenosine (R06895, EC 1.3.98.3). Catalysed by oxygen-independent coproporphyrinogen III oxidase: CH06BL_35990.
9. Protoporphyrinogen IX => Protoporphyrin. Protoporphyrinogen IX + 3 Oxygen <=> Protoporphyrin + 3 Hydrogen peroxide (R03222, EC 1.3.3.4). Catalysed by protoporphyrinogen/coproporphyrinogen III oxidase: CH06BL_09010. Alternatively: Protoporphyrinogen IX + 3 Acceptor <=> Protoporphyrin + 3 Reduced acceptor (R12605, EC 1.3.99.-). Catalysed by protoporphyrinogen IX oxidase: CH06BL_45050.
10. Protoporphyrin => Heme. Protoporphyrin + Fe2+ <=> Heme + 2 H+ (R00310, EC 4.98.1.1). Catalysed by protoporphyrin/coproporphyrin ferrochelatase: hemH (CH06BL_20210).

Reaction sequence 2:
1. Cob(II)yrinate a,c diamide => Adenosyl cobyrinate a,c diamide. 2 ATP + 2 Cob(II)yrinate a,c diamide + [Reduced NADPH---hemoprotein reductase] <=> 2 Triphosphate + 2 Adenosyl cobyrinate a,c diamide + [Oxidized NADPH---hemoprotein reductase] (R12184, EC 2.5.1.17). Catalysed by cob(I)alamin adenosyltransferase: CH06BL_17620; cob(I)alamin adenosyltransferase: cobO (CH06BL_22470).
2. Adenosyl cobyrinate a,c diamide => Adenosyl cobyrinate hexaamide. Adenosyl cobyrinate a,c diamide + 4 L-Glutamine + 4 ATP + 4 H2O <=> Adenosyl cobyrinate hexaamide + 4 L-Glutamate + 4 Orthophosphate + 4 ADP (R05225, EC 6.3.5.10). Catalysed by adenosylcobyric acid synthase: cobQ (CH06BL_22280).
3. Adenosyl cobyrinate hexaamide => Adenosyl cobinamide. ATP + Adenosyl cobyrinate hexaamide + (R)-1-Aminopropan-2-ol <=> ADP + Orthophosphate + Adenosyl cobinamide (R07302, EC 6.3.1.10). Catalysed by cobalamin biosynthesis protein CobC: cobC (CH06BL_22300); adenosylcobinamide-phosphate synthase: cobD (CH06BL_22290), cobD (CH06BL_38260).
4. Adenosyl cobinamide => Adenosyl cobinamide phosphate. Adenosyl cobinamide + ATP <=> Adenosyl cobinamide phosphate + ADP (R05221, EC 2.7.1.156). Catalysed by adenosylcobinamide kinase / adenosylcobinamide-phosphate guanylyltransferase: cobU (CH06BL_01430). Alternatively: Adenosyl cobinamide + GTP <=> Adenosyl cobinamide phosphate + GDP (R06558, EC 2.7.1.156). Catalysed by adenosylcobinamide kinase / adenosylcobinamide-phosphate guanylyltransferase: cobU.
* Alternative to steps 3-4: Adenosyl cobyrinate hexaamide => Adenosyl cobinamide phosphate. Adenosyl cobyrinate hexaamide + D-1-Aminopropan-2-ol O-phosphate + ATP <=> Adenosyl cobinamide phosphate + ADP + Orthophosphate (R06529, EC 6.3.1.10). Catalysed by cobalamin biosynthesis protein CobC: cobC; adenosylcobinamide-phosphate synthase: cobD.
5. Adenosyl cobinamide phosphate => Adenosine-GDP-cobinamide. Adenosyl cobinamide phosphate + GTP <=> Adenosine-GDP-cobinamide + Diphosphate (R05222, EC 2.7.7.62). Catalysed by adenosylcobinamide kinase / adenosylcobinamide-phosphate guanylyltransferase: cobU.
6. New starting compound: Dimethylbenzimidazole => N1-(5-Phospho-alpha-D-ribosyl)-5,6-dimethylbenzimidazole. Nicotinate D-ribonucleotide + Dimethylbenzimidazole <=> Nicotinate + N1-(5-Phospho-alpha-D-ribosyl)-5,6-dimethylbenzimidazole + H+ (R04148, EC 2.4.2.21). Catalysed by nicotinate-nucleotide--dimethylbenzimidazole phosphoribosyltransferase: cobT (CH06BL_01400).
7. N1-(5-Phospho-alpha-D-ribosyl)-5,6-dimethylbenzimidazole => alpha-Ribazole. N1-(5-Phospho-alpha-D-ribosyl)-5,6-dimethylbenzimidazole + H2O <=> alpha-Ribazole + Orthophosphate (R04594, EC 3.1.3.73). Catalysed by alpha-ribazole phosphatase: CH06BL_01390.
8. Adenosine-GDP-cobinamide + alpha-Ribazole => Cobamide coenzyme. Cobamide coenzyme + GMP <=> Adenosine-GDP-cobinamide + alpha-Ribazole (R05223, EC 2.7.8.26). Catalysed by adenosylcobinamide-GDP ribazoletransferase: cobS (CH06BL_01380).

Reaction sequence 3:
1. L-Glutamyl-tRNA(Glu) => (S)-4-Amino-5-oxopentanoate. Reaction R04109 (hemA), as in step 2 of reaction sequence 1.
2. (S)-4-Amino-5-oxopentanoate => 5-Aminolevulinate. Reaction R02272 (CH06BL_24520, hemL), as in step 3 of reaction sequence 1.
3. 5-Aminolevulinate => Porphobilinogen. Reaction R00036 (hemB), as in step 4 of reaction sequence 1.
4. Porphobilinogen => Hydroxymethylbilane. Reaction R00084 (hemC), as in step 5 of reaction sequence 1.
5. Hydroxymethylbilane => Uroporphyrinogen III. Reaction R03165 (hemD), as in step 6 of reaction sequence 1.
6. Uroporphyrinogen III => Precorrin 2. 2 S-Adenosyl-L-methionine + Uroporphyrinogen III <=> 2 S-Adenosyl-L-homocysteine + Precorrin 2 (R03194, EC 2.1.1.107). Catalysed by uroporphyrin-III C-methyltransferase / precorrin-2 dehydrogenase / sirohydrochlorin ferrochelatase: cysG (CH06BL_41010); uroporphyrin-III C-methyltransferase: CH06BL_22350; uroporphyrin-III C-methyltransferase: CH06BL_45170.
7. Precorrin 2 => Sirohydrochlorin. Precorrin 2 + NAD+ <=> Sirohydrochlorin + NADH + H+ (R03947, EC 1.3.1.76). Catalysed by uroporphyrin-III C-methyltransferase / precorrin-2 dehydrogenase / sirohydrochlorin ferrochelatase: cysG.
8. Sirohydrochlorin => Siroheme. Siroheme + 2 H+ <=> Fe2+ + Sirohydrochlorin (R02864, EC 4.99.1.4). Catalysed by uroporphyrin-III C-methyltransferase / precorrin-2 dehydrogenase / sirohydrochlorin ferrochelatase: cysG.

Reaction sequence 4 (genes listed for only part of it):
1. Uroporphyrinogen III => Precorrin 2. Reaction R03194 (cysG, CH06BL_22350, CH06BL_45170), as in step 6 of reaction sequence 3.
2. Precorrin 2 => Sirohydrochlorin. Reaction R03947 (cysG), as in step 7 of reaction sequence 3.
3. Sirohydrochlorin => Cobalt-sirohydrochlorin. Reaction R05807. No gene is listed for this step.
4. Cobalt-sirohydrochlorin => Cobalt-factor III. Cobalt-sirohydrochlorin + S-Adenosyl-L-methionine <=> Cobalt-factor III + S-Adenosyl-L-homocysteine (R05808, EC 2.1.1.151). Catalysed by precorrin-2/cobalt-factor-2 C20-methyltransferase: CH06BL_22390.
5. Cobalt-factor III => Cobalt-precorrin 4. Reaction R11580. No gene is listed for this step.
6. Cobalt-precorrin 4 => Cobalt-precorrin 5A. Cobalt-precorrin 4 + S-Adenosyl-L-methionine <=> Cobalt-precorrin 5A + S-Adenosyl-L-homocysteine (R05810, EC 2.1.1.271). Catalysed by precorrin-4/cobalt-precorrin-4 C11-methyltransferase: cobM (CH06BL_22400).
7. Cobalt-precorrin 5A => Cobalt-precorrin 5B. Cobalt-precorrin 5A + H2O <=> Cobalt-precorrin 5B + Acetaldehyde (R07772, EC 3.7.1.12). Catalysed by cobalt-precorrin 5A hydrolase: CH06BL_22410.
8. Cobalt-precorrin 5B => Cobalt-precorrin 6. Cobalt-precorrin 5B + S-Adenosyl-L-methionine <=> Cobalt-precorrin 6 + S-Adenosyl-L-homocysteine (R07773, EC 2.1.1.195). Catalysed by cobalt-precorrin-5B (C1)-methyltransferase: cbiD (CH06BL_22380).
9. Cobalt-precorrin 6 => Cobalt-dihydro-precorrin 6. Reaction R05812. No gene is listed for this step.
10. Cobalt-dihydro-precorrin 6 => Cobalt-precorrin 7. Reaction R07774. No gene is listed for this step.
11. Cobalt-precorrin 7 => Cobalt-precorrin 8. Cobalt-precorrin 7 + S-Adenosyl-L-methionine <=> Cobalt-precorrin 8 + S-Adenosyl-L-homocysteine (R07775, EC 2.1.1.289). Catalysed by cobalt-precorrin-7 (C5)-methyltransferase: CH06BL_22360.
12. Cobalt-precorrin 8 <=> Cobyrinate (R05814, EC 5.4.99.60). Catalysed by precorrin-8X/cobalt-precorrin-8 methylmutase: CH06BL_22370.
13. Cobyrinate => Cob(II)yrinate a,c diamide. Cobyrinate + 2 L-Glutamine + 2 ATP + 2 H2O <=> Cob(II)yrinate a,c diamide + 2 L-Glutamate + 2 ADP + 2 Orthophosphate (R05815, EC 6.3.5.11). Catalysed by cobyrinic acid a,c-diamide synthase: cobB (CH06BL_22480).

Reaction sequence 5 (genes listed for only part of it):
1. L-Glutamyl-tRNA(Glu) => (S)-4-Amino-5-oxopentanoate. Reaction R04109 (hemA), as in step 2 of reaction sequence 1.
2. (S)-4-Amino-5-oxopentanoate => 5-Aminolevulinate. Reaction R02272 (CH06BL_24520, hemL), as in step 3 of reaction sequence 1.
3. 5-Aminolevulinate => Porphobilinogen. Reaction R00036 (hemB), as in step 4 of reaction sequence 1.
4. Porphobilinogen => Hydroxymethylbilane. Reaction R00084 (hemC), as in step 5 of reaction sequence 1.
5. Hydroxymethylbilane => Uroporphyrinogen III. Reaction R03165 (hemD), as in step 6 of reaction sequence 1.
6. Uroporphyrinogen III => Coproporphyrinogen III. Reaction R03197 (hemE), as in step 7 of reaction sequence 1.
7. Coproporphyrinogen III => Coproporphyrin III. Coproporphyrinogen III + 3 Oxygen <=> Coproporphyrin III + 3 Hydrogen peroxide (R04178, EC 1.3.3.15). Catalysed by protoporphyrinogen/coproporphyrinogen III oxidase: CH06BL_09010.
8. Coproporphyrin III => Fe-coproporphyrin III. Fe-coproporphyrin III + 2 H+ <=> Coproporphyrin III + Fe2+ (R11329, EC 4.99.1.9). Catalysed by protoporphyrin/coproporphyrin ferrochelatase: hemH.
9. Fe-coproporphyrin III => Heme. Reaction R11522. No gene is listed for this step.

Further reactions:
* Precorrin 2 => Precorrin 3A. S-Adenosyl-L-methionine + Precorrin 2 <=> S-Adenosyl-L-homocysteine + Precorrin 3A + H+ (R03948, EC 2.1.1.130). Catalysed by precorrin-2/cobalt-factor-2 C20-methyltransferase: CH06BL_22390.
* Precorrin 4 => Precorrin 5. S-Adenosyl-L-methionine + Precorrin 4 <=> S-Adenosyl-L-homocysteine + Precorrin 5 (R05181, EC 2.1.1.133). Catalysed by precorrin-4/cobalt-precorrin-4 C11-methyltransferase: cobM.
* Precorrin 8X <=> Hydrogenobyrinate (R05177, EC 5.4.99.61). Catalysed by precorrin-8X/cobalt-precorrin-8 methylmutase: CH06BL_22370.
* Hydrogenobyrinate => Hydrogenobyrinate a,c diamide. Hydrogenobyrinate + 2 L-Glutamine + 2 ATP + 2 H2O <=> Hydrogenobyrinate a,c diamide + 2 Orthophosphate + 2 L-Glutamate + 2 ADP (R05224, EC 6.3.5.9). Catalysed by cobyrinic acid a,c-diamide synthase: cobB.
* Hydrogenobyrinate a,c diamide => Cob(II)yrinate a,c diamide. Hydrogenobyrinate a,c diamide + Cobalt ion + ATP + H2O <=> Cob(II)yrinate a,c diamide + Orthophosphate + ADP + H+ (R05227, EC 6.6.1.2). Catalysed by cobaltochelatase CobN: CH06BL_22330.
* Cob(I)yrinate a,c diamide => Adenosyl cobyrinate a,c diamide. Cob(I)yrinate a,c diamide + ATP <=> Adenosyl cobyrinate a,c diamide + Triphosphate (R05220, EC 2.5.1.17). Catalysed by cob(I)alamin adenosyltransferase: CH06BL_17620; cob(I)alamin adenosyltransferase: cobO.
* Uroporphyrinogen I => Coproporphyrinogen I. Uroporphyrinogen I <=> Coproporphyrinogen I + 4 CO2 (R04972, EC 4.1.1.37). Catalysed by uroporphyrinogen decarboxylase: hemE.
* Protoporphyrin => Magnesium protoporphyrin. ATP + Protoporphyrin + Magnesium cation + H2O <=> ADP + Orthophosphate + Magnesium protoporphyrin + 2 H+ (R03877, EC 6.6.1.1). Catalysed by magnesium chelatase subunit D: CH06BL_22340.
* Fe2+ => Fe3+. Oxygen + 4 Fe2+ + 4 H+ <=> 4 Fe3+ + 2 H2O (R00078, EC 1.16.3.1). Catalysed by bacterioferritin: bfrB (CH06BL_11200), brf1 (CH06BL_34360).
* Heme => Heme O. Heme + H2O + trans,trans-Farnesyl diphosphate <=> Heme O + Diphosphate (R07411, EC 2.5.1.141). Catalysed by heme o synthase: cyoE (CH06BL_36840), ctaB (CH06BL_43650).
* Heme O => Heme A. Heme O + H2O + 2 Acceptor <=> Heme A + 2 Reduced acceptor (R07412, EC 1.17.99.9). Catalysed by heme a synthase: CH06BL_43660.
* Heme => Biliverdin-IX-delta + Fe2+. Heme + 3 Reduced acceptor + 3 Oxygen <=> Biliverdin-IX-delta + CO + Fe2+ + 3 Acceptor + 3 H2O (R11816, EC 1.14.99.58). Catalysed by heme oxygenase (biliverdin-IX-beta and delta-forming): hemO (CH06BL_03200); heme oxygenase (biliverdin-IX-beta and delta-forming): CH06BL_17540.
* Heme => Biliverdin-IX-beta + Fe2+. Heme + 3 Reduced acceptor + 3 Oxygen <=> Biliverdin-IX-beta + CO + Fe2+ + 3 Acceptor + 3 H2O (R11817, EC 1.14.99.58). Catalysed by heme oxygenase (biliverdin-IX-beta and delta-forming): hemO; heme oxygenase (biliverdin-IX-beta and delta-forming): CH06BL_17540.
* Cob(I)alamin => Cobamide coenzyme. ATP + Cob(I)alamin <=> Triphosphate + Cobamide coenzyme (R01492, EC 2.5.1.17). Catalysed by cob(I)alamin adenosyltransferase: CH06BL_17620; cob(I)alamin adenosyltransferase: cobO.
* Cobinamide => Adenosyl cobinamide. ATP + Cobinamide <=> Triphosphate + Adenosyl cobinamide (R07268, EC 2.5.1.17). Catalysed by cob(I)alamin adenosyltransferase: CH06BL_17620; cob(I)alamin adenosyltransferase: cobO.

Other genes on the map:
* [EC:6.6.1.1]

The pathway described above: Porphyrin metabolism - Chromobacterium haemolyticum
KEGG pathway chae00860
Class: Metabolism > Metabolism of cofactors and vitamins

Porphyrins are a group of chemical compounds with the backbone ring structure consisting of four linked pyrrole units. Metal complexes of porphyrins, as well as those of corrinoids with the one-carbon shorter ring structure, play important biological roles. They include iron-containing heme, magnesium-containing chlorophyll, nickel-containing coenzyme F430 and cobalt-containing cobamide (such as vitamin B12 coenzyme) as shown in this map.

Modules complete in this genome:
* Heme biosynthesis, plants and bacteria, glutamate => heme (M00121)
* Cobalamin biosynthesis, cobyrinate a,c-diamide => cobalamin (M00122)
* Siroheme biosynthesis, glutamyl-tRNA => siroheme (M00846)
